Pathway: Spliceosome - Pogoniulus pusillus (red-fronted tinkerbird)
KEGG pathway ppus03040
Organism: Pogoniulus pusillus (red-fronted tinkerbird) (Eukaryotes > Animals > Birds > other Telluraves)
Derived from the reference map by orthology, which does not show that the pathway is active here.
Only part of this genome's gene assignments is listed here.
Class: Genetic Information Processing > Transcription

Genes
* HSPA8 (135191254): (RefSeq) heat shock cognate 71 kDa protein [K03283]
* SNW1 (135179181): SNW domain-containing protein 1 [K06063]
* PPIE (135190915): peptidyl-prolyl isomerase E (cyclophilin E) [K09564; EC 5.2.1.8]
* PPIH (135190463): peptidyl-prolyl isomerase H (cyclophilin H) [K09567; EC 5.2.1.8]
* PRPF19 (135186003): pre-mRNA-processing factor 19 [K10599; EC 2.3.2.27]
* SNRPB (135188141): small nuclear ribonucleoprotein B and B' [K11086]
* SNRPD1 (135189345): small nuclear ribonucleoprotein D1 [K11087]
* SNRPD3 (135188644): small nuclear ribonucleoprotein D3 [K11088]
* SNRPA1 (135183129): U2 small nuclear ribonucleoprotein A' [K11092]
* SNRPB2 (135176800): U2 small nuclear ribonucleoprotein B'' [K11094]
* SNRPC (135191371): U1 small nuclear ribonucleoprotein C [K11095]
* SNRPE (135191271): small nuclear ribonucleoprotein E [K11097]
* SNRPF (135181523): small nuclear ribonucleoprotein F [K11098]
* SART1 (135174029): U4/U6.U5 tri-snRNP-associated protein 1 [K11984]
* LSM3 (135182237): U6 snRNA-associated Sm-like protein LSm3 [K12622]
* LSM4 (135192289): U6 snRNA-associated Sm-like protein LSm4 [K12623]
* LSM5 (135189435): U6 snRNA-associated Sm-like protein LSm5 [K12624]
* LSM6 (135178549): U6 snRNA-associated Sm-like protein LSm6 [K12625]
* LSM7 (135192016): U6 snRNA-associated Sm-like protein LSm7 [K12626]
* LSM8 (135174671): U6 snRNA-associated Sm-like protein LSm8 [K12627]
* PRPF4 (135189995): U4/U6 small nuclear ribonucleoprotein PRP4 [K12662]
* PPIL1 (135191262): peptidyl-prolyl cis-trans isomerase-like 1 [K12733; EC 5.2.1.8]
* HNRNPA1 (135173832): heterogeneous nuclear ribonucleoprotein A1/A3 [K12741]
* HNRNPA3 (135185414): heterogeneous nuclear ribonucleoprotein A1/A3 [K12741]
* DDX46 (135185437): ATP-dependent RNA helicase DDX46/PRP5 [K12811; EC 5.6.2.7]
* 135173986: ATP-dependent RNA helicase UAP56/SUB2 [K12812; EC 5.6.2.7]
* DHX38 (135184446): pre-mRNA-splicing factor ATP-dependent RNA helicase DHX38/PRP16 [K12815; EC 5.6.2.6]
* CDC40 (135189702): pre-mRNA-processing factor 17 [K12816]
* PRPF18 (135174933): pre-mRNA-splicing factor 18 [K12817]
* DHX8 (135191616): ATP-dependent RNA helicase DHX8/PRP22 [K12818; EC 5.6.2.6]
* SLU7 (135185215): pre-mRNA-processing factor SLU7 [K12819]
* DHX15 (135179479): (RefSeq) ATP-dependent RNA helicase DHX15 [K12820; EC 5.6.2.6]
* PRPF40A (135181740): pre-mRNA-processing factor 40 [K12821]
* RBM25 (135177248): RNA-binding protein 25 [K12822]
* DDX5 (135179152): (RefSeq) probable ATP-dependent RNA helicase DDX5 isoform X1 [K12823; EC 5.6.2.7]
* TCERG1 (135185184): transcription elongation regulator 1 [K12824]
* SF3A1 (135188881): splicing factor 3A subunit 1 [K12825]
* SF3A2 (135192220): splicing factor 3A subunit 2 [K12826]
* SF3A3 (135190804): splicing factor 3A subunit 3 [K12827]
* SF3B1 (135183513): splicing factor 3B subunit 1 [K12828]
* SF3B3 (135184598): splicing factor 3B subunit 3 [K12830]
* SF3B5 (135183281): splicing factor 3B subunit 5 [K12832]
* SF3B6 (135176905): pre-mRNA branch site protein p14 [K12833]
* PHF5A (135181785): PHD finger-like domain-containing protein 5A [K12834]
* DDX42 (135191939): ATP-dependent RNA helicase DDX42 [K12835; EC 5.6.2.7]
* U2AF1 (135180227): splicing factor U2AF 35 kDa subunit [K12836]
* PUF60 (135181384): poly(U)-binding-splicing factor PUF60 [K12838]
* SMNDC1 (135175943): survival of motor neuron-related-splicing factor 30 [K12839]
* RBM17 (135174967): splicing factor 45 [K12840]
* CHERP (135192167): calcium homeostasis endoplasmic reticulum protein [K12841]
* U2SURP (135180429): U2-associated protein SR140 [K12842]
* PRPF3 (135192680): U4/U6 small nuclear ribonucleoprotein PRP3 [K12843]
* SNU13 (135181778): (RefSeq) NHP2-like protein 1 [K12845]
* USP39 (135192435): U4/U6.U5 tri-snRNP-associated protein 2 [K12847]
* ZMAT2 (135185069): U4/U6.U5 tri-snRNP component SNU23 [K12848]
* PRPF38A (135177433): pre-mRNA-splicing factor 38A [K12849]
* PRPF38B (135177311): pre-mRNA-splicing factor 38B [K12850]
* EFTUD2 (135191893): 116 kDa U5 small nuclear ribonucleoprotein component [K12852]
* SNRNP200 (135192351): pre-mRNA-splicing helicase BRR2 [K12854; EC 5.6.2.6]
* PRPF6 (135188241): pre-mRNA-processing factor 6 [K12855]
* PRPF8 (135187702): pre-mRNA-processing factor 8 [K12856]
* SNRNP40 (135190872): Prp8 binding protein [K12857]
* DDX23 (135174329): ATP-dependent RNA helicase DDX23/PRP28 [K12858; EC 5.6.2.7]
* TXNL4A (135184975): U5 snRNP protein, DIM1 family [K12859]
* CDC5L (135176643): pre-mRNA-splicing factor CDC5/CEF1 [K12860]
* BCAS2 (135191454): pre-mRNA-splicing factor SPF27 [K12861]
* PLRG1 (135178115): pleiotropic regulator 1 [K12862]
* CWC15 (135189619): protein CWC15 [K12863]
* CTNNBL1 (135188518): beta-catenin-like protein 1 [K12864]
* WBP11 (135181712): WW domain-binding protein 11 [K12866]
* SYF2 (135190811): pre-mRNA-splicing factor SYF2 [K12868]
* CRNKL1 (135176600): crooked neck [K12869]
* ISY1 (135182333): pre-mRNA-splicing factor ISY1 [K12870]
* CCDC12 (135185808): coiled-coil domain-containing protein 12 [K12871]
* RBM22 (135185361): pre-mRNA-splicing factor RBM22/SLT11 [K12872]
* BUD31 (135180830): bud site selection protein 31 [K12873]
* AQR (135177681): intron-binding protein aquarius [K12874]
* MAGOH (135177865): protein mago nashi [K12877]
* THOC1 (135189835): THO complex subunit 1 [K12878]
* THOC2 (135184025): THO complex subunit 2 [K12879]
* THOC3 (135185297): THO complex subunit 3 [K12880]
* ALYREF (135179254): THO complex subunit 4 [K12881]
* NCBP1 (135173598): nuclear cap-binding protein subunit 1 [K12882]
* NCBP2 (135180443): nuclear cap-binding protein subunit 2 [K12883]
* 135184123: nuclear cap-binding protein subunit 2 [K12883]
* HNRNPC (135174073): heterogeneous nuclear ribonucleoprotein C1/C2 [K12884]
* RBMX (135183871): heterogeneous nuclear ribonucleoprotein G [K12885]
* HNRNPK (135173541): heterogeneous nuclear ribonucleoprotein K [K12886]
* 135173799: heterogeneous nuclear ribonucleoprotein K [K12886]
* 135192187: heterogeneous nuclear ribonucleoprotein M [K12887]
* HNRNPU (135183540): heterogeneous nuclear ribonucleoprotein U [K12888]
* SRSF1 (135187321): serine/arginine-rich splicing factor 1 [K12890]
* SRSF2 (135179299): serine/arginine-rich splicing factor 2/8 [K12891]
* SRSF3 (135191413): serine/arginine-rich splicing factor 3 [K12892]
* 135175502: serine/arginine-rich splicing factor 4/5/6 [K12893]
* 135175849: serine/arginine-rich splicing factor 4/5/6 [K12893]
* SRSF6 (135188147): serine/arginine-rich splicing factor 4/5/6 [K12893]
* SRSF4 (135190767): serine/arginine-rich splicing factor 4/5/6 [K12893]
* 135176857: serine/arginine-rich splicing factor 7 [K12896]
* SRSF7 (135176860): serine/arginine-rich splicing factor 7 [K12896]
* TRA2B (135186902): transformer-2 protein [K12897]
* TRA2A (135187907): transformer-2 protein [K12897]
* EIF4A3 (135176864): (RefSeq) eukaryotic initiation factor 4A-III [K13025; EC 5.6.2.7]
* BUD13 (135191135): pre-mRNA-splicing factor CWC26 [K13106]
* RBMX2 (135183925): RNA-binding motif protein, X-linked 2 [K13107]
* SNIP1 (135190865): smad nuclear-interacting protein 1 [K13108]
* THOC5 (135188697): THO complex subunit 5 [K13174]
* THOC7 (135182639): THO complex subunit 7 [K13176]
* 135183636: U2 spliceosomal RNA [K14277]
* 135177948: U5 spliceosomal RNA [K14279]
* 135177950: U5 spliceosomal RNA [K14279]
* CASC3 (135191737): protein CASC3 [K14323]
* CWC25 (135191887): pre-mRNA-splicing factor CWC25 [K28450]
* YJU2 (135192219): splicing factor YJU2 [K28527]
